Organism: Citrus clementina
Source: MapMan bin assignment (PLAZA 5.0)

Genes assigned to this bin (1):
- LOC18036512 (exosome complex exonuclease RRP44 homolog A)

MapMan bin: RNA processing > RNA surveillance > exosome complex > associated co-factor activities > exoribonuclease (Dis3/RRP44)
Identifier: 16.4.1.2.2
Parent bin: RNA processing > RNA surveillance > exosome complex > associated co-factor activities
